Polypeptide chain elongation in Chromohalobacter marismortui

Class: Protein biosynthesis. Proteins placed by automatic annotation (unreviewed entries).

Other members. Genes: efp (C8E00_10695, A0A4R7NII4)
